Folate biosynthesis in Lactobacillus paucivorans DSM 22467
Subsystem of EMBL GEMs Lactobacillus paucivorans DSM 22467, a genome-scale metabolic model of Lactobacillus paucivorans DSM 22467. It holds 3 reactions.
The model file names no subsystems; reactions are grouped by the subsystem or pathway that their identifiers have in BiGG, VMH, KEGG or MetaCyc, so a group may be only a fragment of its pathway.

1. Dihydroneopterin aldolase (DHNPA_1)
   Dihydroneopterin → Glycolaldehyde + 2 Amino 4 hydroxy 6 hydroxymethyl 7 8 dihydropteridine  (cytosol)

2. Dihydropteroate synthase (DHPS)
   4-Aminobenzoate + 2 Amino 4 hydroxy 6 hydroxymethyl 7 8 dihydropteridine → Dihydropteroate + H2O  (cytosol)

3. PABB, EC 2.6.1.85
   Chorismate + Ammonium → 4-amino-4-deoxychorismate + H2O  (cytosol)